One subsystem of AGORA2 Meiothermus silvanus DSM 9946, a genome-scale metabolic model of Meiothermus silvanus DSM 9946, version 2.01: 8 reactions and 7 genes.
Reactions are grouped by the subsystem they have in other AGORA2 strains.

reaction | equation | compartment | EC | gene rule | PMID
acyl-carrier protein synthase | apoprotein + CoA -> acyl carrier protein + H+ + adenosine 3,5-bismonophosphate(4-) | cytoplasm | 2.7.8.7 | MESIL_RS06680 | -
2 dehydropantoate 2 reductase | 2-Dehydropantoate + H+ + NADPH <-> NADP+ + (R)-Pantoate | cytoplasm | 1.1.1.169 | MESIL_RS10775 | -
Pantothenate Kinase | ATP + (R)-Pantothenate -> D-4-Phosphopantothenate + ADP + H+ | cytoplasm | 2.7.1.33 | MESIL_RS01825 or MESIL_RS03070 | -
Phosphopantothenate-Cysteine Ligase | D-4-Phosphopantothenate + ATP + L-cysteine -> N-((R)-4-Phosphopantothenoyl)-L-cysteine + AMP + H+ + Diphosphate | cytoplasm | 6.3.2.-, 6.3.2.5 | MESIL_RS01830 | -
Phosphopantothenoylcysteine Decarboxylase | N-((R)-4-Phosphopantothenoyl)-L-cysteine + H+ -> CO2 + Pantetheine 4-phosphate | cytoplasm | 4.1.1.36 | MESIL_RS01830 and MESIL_RS01830 | -
Phosphopantetheine Adenylyltransferase (Ec 2.7.7.3) | ATP + H+ + Pantetheine 4-phosphate -> Dephospho-CoA + Diphosphate | cytoplasm | - | MESIL_RS10465 | -
Dephospho Coenzyme A Kinase | ATP + Dephospho-CoA -> ADP + CoA + H+ | cytoplasm | 2.7.1.24 | MESIL_RS11145 | -
(R)-4-Phosphopantothenate:L-Cysteine Ligase Ec:6.3.2.5 | D-4-Phosphopantothenate + CTP + L-cysteine -> N-((R)-4-Phosphopantothenoyl)-L-cysteine + CMP + H+ + Diphosphate | cytoplasm | 6.3.2.5 | MESIL_RS01830 | -

Subsystem: CoA synthesis